EMBL GEMs Lentibacter algarum DSM 24677: PHAs Metabolism
Organism: Lentibacter algarum DSM 24677
24 reactions and 2 genes.
The model file names no subsystems; reactions are grouped by the subsystem or pathway that their identifiers have in BiGG, VMH, KEGG or MetaCyc, so a group may be only a fragment of its pathway.

reaction | equation | compartment | EC | gene rule | PMID
3 Hydroxyacyl ACPCoA Transacylase | (R)-3-Hydroxydecanoyl-[acyl-carrier protein] + Coenzyme A <-> Acyl carrier protein + (R)-Hydroxydecanoyl-CoA | cytosol | - | - | -
3 Hydroxyacyl ACPCoA Transacylase | (R)-3-Hydroxydodecanoyl-[acyl-carrier protein] + Coenzyme A <-> Acyl carrier protein + (R)-3-Hydroxydodecanoyl-CoA | cytosol | - | - | -
3 Hydroxyacyl ACPCoA Transacylase | (R)-3-Hydroxytetradecanoyl-[acyl-carrier protein] + Coenzyme A <-> Acyl carrier protein + (R)-3-hydroxytetradecanoyl-coa | cytosol | - | - | -
3 Hydroxyacyl ACPCoA Transacylase | (R)-3-Hydroxyhexanoyl-[acyl-carrier protein] + Coenzyme A <-> Acyl carrier protein + (R)-Hydroxyhexanoyl-CoA | cytosol | - | - | -
3 Hydroxyacyl ACPCoA Transacylase | (R)-3-Hydroxyoctanoyl-[acyl-carrier protein] + Coenzyme A <-> Acyl carrier protein + (R)-Hydroxyoctanoyl-CoA | cytosol | - | - | -
PHAPC80 | (R)-Hydroxyoctanoyl-CoA + Medium-chain length Polyhydroxyalkanoate growing. -> Coenzyme A + C8:0-Medium-chain length Polyhydroxyalkanoate. | cytosol | - | phaC [WP_089888205_1] | -
DPHAPC80 | Coenzyme A + C8:0-Medium-chain length Polyhydroxyalkanoate. -> (R)-Hydroxyoctanoyl-CoA + Medium-chain length Polyhydroxyalkanoate growing. | cytosol | - | - | -
3R  3 Hydroxyacyl CoANADP oxidoreductase | 3-Oxooctanoyl-CoA + H+ + Nicotinamide adenine dinucleotide phosphate - reduced <-> Nicotinamide adenine dinucleotide phosphate + (R)-Hydroxyoctanoyl-CoA | cytosol | 1.1.1.36 | fabG [WP_089890614_1] | -
PHAPC100 | (R)-Hydroxydecanoyl-CoA + Medium-chain length Polyhydroxyalkanoate growing. -> Coenzyme A + C10:0-Medium-chain length Polyhydroxyalkanoate. | cytosol | - | phaC [WP_089888205_1] | -
DPHAPC100 | Coenzyme A + C10:0-Medium-chain length Polyhydroxyalkanoate. -> (R)-Hydroxydecanoyl-CoA + Medium-chain length Polyhydroxyalkanoate growing. | cytosol | - | - | -
3R  3 Hydroxyacyl CoANADP oxidoreductase | 3-Oxodecanoyl-CoA + H+ + Nicotinamide adenine dinucleotide phosphate - reduced <-> Nicotinamide adenine dinucleotide phosphate + (R)-Hydroxydecanoyl-CoA | cytosol | 1.1.1.36 | fabG [WP_089890614_1] | -
PHAPC120 | (R)-3-Hydroxydodecanoyl-CoA + Medium-chain length Polyhydroxyalkanoate growing. -> Coenzyme A + C12:0-Medium-chain length Polyhydroxyalkanoate. | cytosol | - | phaC [WP_089888205_1] | -
DPHAPC120 | Coenzyme A + C12:0-Medium-chain length Polyhydroxyalkanoate. -> (R)-3-Hydroxydodecanoyl-CoA + Medium-chain length Polyhydroxyalkanoate growing. | cytosol | - | - | -
R  Hydroxyacyl CoANADP oxidoreductase | 3-Oxododecanoyl-CoA + H+ + Nicotinamide adenine dinucleotide phosphate - reduced <-> Nicotinamide adenine dinucleotide phosphate + (R)-3-Hydroxydodecanoyl-CoA | cytosol | - | fabG [WP_089890614_1] | -
PHAPC121 | (R)-Hydroxydodecanoyl-5-en-CoA + Medium-chain length Polyhydroxyalkanoate growing. -> Coenzyme A + C12:1-Medium-chain length Polyhydroxyalkanoate. | cytosol | - | phaC [WP_089888205_1] | -
DPHAPC121 | Coenzyme A + C12:1-Medium-chain length Polyhydroxyalkanoate. -> (R)-Hydroxydodecanoyl-5-en-CoA + Medium-chain length Polyhydroxyalkanoate growing. | cytosol | - | - | -
PHAPC140 | (R)-3-hydroxytetradecanoyl-coa + Medium-chain length Polyhydroxyalkanoate growing. -> Coenzyme A + C14:0-Medium-chain length Polyhydroxyalkanoate. | cytosol | - | phaC [WP_089888205_1] | -
DPHAPC140 | Coenzyme A + C14:0-Medium-chain length Polyhydroxyalkanoate. -> (R)-3-hydroxytetradecanoyl-coa + Medium-chain length Polyhydroxyalkanoate growing. | cytosol | - | - | -
3R  3 Hydroxyacyl CoANADP oxidoreductase | 3-Oxotetradecanoyl-CoA + H+ + Nicotinamide adenine dinucleotide phosphate - reduced <-> Nicotinamide adenine dinucleotide phosphate + (R)-3-hydroxytetradecanoyl-coa | cytosol | 1.1.1.36 | fabG [WP_089890614_1] | -
PHAPC141 | (R)-3-hydroxy-cis-myristol-7-eoyl-CoA + Medium-chain length Polyhydroxyalkanoate growing. -> Coenzyme A + C14:1-Medium-chain length Polyhydroxyalkanoate. | cytosol | - | phaC [WP_089888205_1] | -
DPHAPC141 | Coenzyme A + C14:1-Medium-chain length Polyhydroxyalkanoate. -> (R)-3-hydroxy-cis-myristol-7-eoyl-CoA + Medium-chain length Polyhydroxyalkanoate growing. | cytosol | - | - | -
PHAPC60 | (R)-Hydroxyhexanoyl-CoA + Medium-chain length Polyhydroxyalkanoate growing. -> Coenzyme A + C6:0-Medium-chain length Polyhydroxyalkanoate | cytosol | - | phaC [WP_089888205_1] | -
DPHAPC60 | Coenzyme A + C6:0-Medium-chain length Polyhydroxyalkanoate -> (R)-Hydroxyhexanoyl-CoA + Medium-chain length Polyhydroxyalkanoate growing. | cytosol | - | - | -
3R  3 Hydroxyacyl CoANADP oxidoreductase | 3-Oxohexanoyl-CoA + H+ + Nicotinamide adenine dinucleotide phosphate - reduced <-> Nicotinamide adenine dinucleotide phosphate + (R)-Hydroxyhexanoyl-CoA | cytosol | 1.1.1.36 | fabG [WP_089890614_1] | -